Organism: Rhododendron simsii. Proteins placed by automatic annotation (unreviewed entries).

Sub-pathway: GDP-L-fucose from GDP-alpha-D-mannose
Step 2 of 2: GDP-L-fucose synthase (EC 1.1.1.271). Genes: RHSIM_Rhsim01G0021100 (A0A834M205)
  GDP-beta-L-fucose + NADP(+) = GDP-4-dehydro-alpha-D-rhamnose + NADPH + H(+) [RHEA:18885]

Pathway: GDP-L-fucose biosynthesis via de novo pathway (nucleotide-sugar biosynthesis) in Rhododendron simsii.
